Organism: Davidia involucrata
Source: MapMan bin assignment (PLAZA 5.0)

Genes assigned to this bin (10):
Dinv10905, Dinv11569, Dinv15618, Dinv16239, Dinv17755, Dinv18544, Dinv18944, Dinv19031, Dinv20713, Dinv22316

MapMan bin: RNA biosynthesis > transcriptional regulation > transcription factor (GeBP)
Identifier: 15.5.28
Parent bin: RNA biosynthesis > transcriptional regulation
